Hydrolases: acting on ether bonds (EC 3.3) in the metabolic network bigg_iYL1228 of Klebsiella pneumoniae subsp. pneumoniae (strain ATCC 700721 / MGH 78578)

- Isochorismatase (ICHORT): isochorismate + H2O => (2S,3S)-2,3-dihydroxy-2,3-dihydrobenzoate + pyruvate [cytoplasm]. Genes: KPN_00613. EC 3.3.2.1
